MapMan bin: Photosynthesis > photophosphorylation > chlororespiration > non-heme diiron quinol oxidase (PTOX)
Species: Oryza sativa ssp. japonica
Database: MapMan bin assignment (PLAZA 5.0)
Identifier: 1.1.8.2
Parent bin: Photosynthesis > photophosphorylation > chlororespiration

Genes assigned to this bin (1):
- LOC4337339 (ubiquinol oxidase 4, chloroplastic/chromoplastic)
